One subsystem of EMBL GEMs Mycoplasma alkalescens 14918, a genome-scale metabolic model of Mycoplasma alkalescens 14918: 7 reactions.
The model file names no subsystems; reactions are grouped by the subsystem or pathway that their identifiers have in BiGG, VMH, KEGG or MetaCyc, so a group may be only a fragment of its pathway.

1. Acetyl-CoA C-acetyltransferase, EC 2.3.1.9
   2 Acetyl-CoA <-> Acetoacetyl-CoA + CoA  (cytosol)

2. Acetyl-CoA carboxylase, EC 6.4.1.2
   Acetyl-CoA + ATP + Bicarbonate -> ADP + H+ + Malonyl-CoA + Phosphate  (cytosol)

3. Malonyl-CoA-ACP transacylase, EC 2.3.1.86
   Acyl carrier protein + Malonyl-CoA <-> CoA + Malonyl-[acyl-carrier protein]  (cytosol)

4. Fatty acid biosynthesis (n-C12:0)
   Acetoacetyl-ACP + 14 H+ + 4 Malonyl-[acyl-carrier protein] + 10 NADPH -> 4 Acyl carrier protein + 4 CO2 + Dodecanoyl-ACP (n-C12:0ACP) + 5 H2O + 10 NADP+  (cytosol)

5. Beta-ketoacyl-ACP synthase (2), EC 2.3.1.180
   Acetyl-CoA + H+ + Malonyl-[acyl-carrier protein] -> Acetoacetyl-ACP + CO2 + CoA  (cytosol)

6. Acyl-CoA dehydrogenase (hexadecanoyl-CoA), EC 1.3.99.3
   FAD + Palmitoyl-CoA (n-C16:0CoA) <-> FADH2 + Trans-Hexadec-2-enoyl-CoA  (cytosol)

7. 3-cis-2-trans-enoyl-CoA isomerase, EC 5.3.3.8
   Hexadecenoyl-CoA (n-C16:1CoA) <-> Trans-Hexadec-2-enoyl-CoA  (cytosol)

Subsystem: Membrane Lipid Metabolism